EMBL GEMs Nocardia higoensis NBRC 100133: Pentose phosphate pathway
Organism: Nocardia higoensis NBRC 100133
8 reactions and 7 genes.
The model file names no subsystems; reactions are grouped by the subsystem or pathway that their identifiers have in BiGG, VMH, KEGG or MetaCyc, so a group may be only a fragment of its pathway.

1. Glucose 6-phosphate dehydrogenase (G6PDH2r), EC 1.1.1.49
   D-Glucose 6-phosphate + NADP+ <-> 6-phospho-D-glucono-1,5-lactone + H+ + NADPH  (cytosol)
   Genes: WP_040797040.1

2. 6-phosphogluconolactonase (PGL), EC 3.1.1.31
   6-phospho-D-glucono-1,5-lactone + H2O -> 6-Phospho-D-gluconate + H+  (cytosol)
   Genes: WP_083884135.1

3. Phosphogluconate dehydrogenase (GND), EC 1.1.1.44
   6-Phospho-D-gluconate + NADP+ -> CO2 + NADPH + D-Ribulose 5-phosphate  (cytosol)
   Genes: WP_040799706.1

4. Ribulose 5-phosphate 3-epimerase (RPE), EC 5.1.3.1
   D-Ribulose 5-phosphate <-> D-Xylulose 5-phosphate  (cytosol)
   Genes: WP_040797062.1

5. Transketolase (TKT1), EC 2.2.1.1
   Alpha-D-Ribose 5-phosphate + D-Xylulose 5-phosphate <-> Glyceraldehyde 3-phosphate + Sedoheptulose 7-phosphate  (cytosol)
   Genes: WP_040797038.1

6. Transaldolase (TALA), EC 2.2.1.2
   Glyceraldehyde 3-phosphate + Sedoheptulose 7-phosphate <-> D-Erythrose 4-phosphate + D-Fructose 6-phosphate  (cytosol)
   Genes: WP_040797039.1

7. Transketolase (TKT2), EC 2.2.1.1
   D-Erythrose 4-phosphate + D-Xylulose 5-phosphate <-> D-Fructose 6-phosphate + Glyceraldehyde 3-phosphate  (cytosol)
   Genes: WP_040797038.1

8. Ribose-5-phosphate isomerase (RPI), EC 5.3.1.6
   Alpha-D-Ribose 5-phosphate <-> D-Ribulose 5-phosphate  (cytosol)
   Genes: WP_040794989.1

Genes: WP_040797040.1, WP_040799706.1, WP_083884135.1, WP_040797062.1, WP_040794989.1, WP_040797039.1, WP_040797038.1